Arginine and proline metabolism in Bacteroides salyersiae CL02T12C01
Subsystem of AGORA2 Bacteroides salyersiae CL02T12C01, a genome-scale metabolic model of Bacteroides salyersiae CL02T12C01, version 2.01. It holds 26 reactions and 36 genes.

1. 1-Pyrroline-4-hydroxy-2-carboxylate aminohydrolase (decyclizing) (1P4H2CBXLAH), EC 3.5.4.22
   1-Pyrroline-4-hydroxy-2-carboxylate + H2O + H+ <-> 2,5-Dioxopentanoate + Ammonium  (cytosol)
   Genes: HMPREF1071_RS05635
   MetaNetX MNXR93752

2. 5-Aminopentanoate:lipoate oxidoreductase (cyclizing) (5APTLPO), EC 1.4.1.12, 1.21.4.1
   5-Aminopentanoate + Lipoate <-> dihydrolipoate + H+ + D-proline  (cytosol)
   Genes: WP_007482409.1
   MetaNetX MNXR7652

3. 5-deoxyadenosine nuclosidase (5DOAN)
   5-Deoxyadenosine + H2O -> 5-deoxyribose + Adenine  (cytosol)

4. N-acetylornithine carbamoyltransferase (ACOCT), EC 2.1.3.9
   N(2)-acetyl-L-ornithine + Carbamoyl phosphate -> N-Acetyl-L-citrulline + phosphate  (cytosol)
   Genes: HMPREF1071_RS05705 or (HMPREF1071_RS12165 or WP_007480451.1)
   MetaNetX MNXR8742

5. acetylornithine transaminase (ACOTA), EC 2.6.1.11
   N(2)-acetyl-L-ornithine + 2-Oxoglutarate <-> 2-acetamido-5-oxopentanoate + L-glutamate  (cytosol)
   Genes: 997887.3.1160_7.peg
   MetaNetX MNXR30610

6. 2,5-Diaminopentanoate:2-oxoglutarate aminotransferase (DAPNTAKGAT)
   2-Oxoglutarate + Ornithine <-> 5-amino-2-oxopentanoic acid + L-glutamate  (cytosol)
   Genes: RB604_RS12905

7. glutamate 5-kinase (GLU5K), EC 2.7.2.11
   ATP + L-glutamate -> ADP + L-Glutamate 5-phosphate  (cytosol)
   Genes: 997887.3.1201.peg
   MetaNetX MNXR32778

8. Glutamate-5-semialdehyde dehydrogenase, reversible (G5SDr), EC 1.2.1.41
   L-Glutamate 5-phosphate + H+ + NADPH <-> L-Glutamate 5-semialdehyde + NADP+ + phosphate  (cytosol)
   Genes: 997887.3.1202.peg
   MetaNetX MNXR2454

9. ornithine transacetylase (ORNTAC), EC 2.3.1.35
   N(2)-acetyl-L-ornithine + L-glutamate <-> N-acetyl-L-glutamate(2-) + Ornithine  (cytosol)
   Genes: 997887.3.1317_17.peg
   MetaNetX MNXR32051

10. acetylglutamate kinase (ACGK), EC 2.7.2.8
   N-acetyl-L-glutamate(2-) + ATP -> N-acetyl-L-gamma-glutamyl phosphate(3-) + ADP  (cytosol)
   Genes: (WP_005927454.1 or HMPREF1071_RS07090) or (WP_005927454.1 or HMPREF1071_RS07090)
   MetaNetX MNXR382

11. L-Arginine:glycine amidinotransferase (ARGAMDTR)
   4-Aminobutanoate + L-arginine <-> 4-Guanidinobutanoate + Ornithine  (cytosol)
   Genes: HMPREF1071_RS17470

12. arginine decarboxylase (ARGDC), EC 4.1.1.19
   L-arginine + H+ -> agmatinium(2+) + CO2  (cytosol)
   Genes: HMPREF1071_RS07095 or speA or WP_007481714.1
   MetaNetX MNXR778

13. Agmantine deiminase (AGMD), EC 3.5.3.12
   agmatinium(2+) + H2O -> N-Carbamoylputrescine + Ammonium  (cytosol)
   Genes: HMPREF1071_RS15200
   MetaNetX MNXR81576

14. Creatinine iminohydrolase (CRTNIH)
   creatinine + H2O + H+ <-> N-Methylhydantoin + Ammonium  (cytosol)
   Genes: HMPREF1071_RS04225

15. L-Erythro-4-Hydroxyglutamate:2-Oxoglutarate Aminotransferase (EHGLAT), EC 2.6.1.1
   2-Oxoglutarate + erythro-4-hydroxy-L-glutamate(1-) -> 4-hydroxy-2-oxoglutarate(2-) + L-glutamate  (cytosol)
   Genes: HMPREF1071_RS20370 or RB604_RS07260 or RB604_RS18115 or HMPREF1071_RS14445 or RB604_RS06470 or HMPREF1071_RS04220 or HMPREF1071_RS18290
   MetaNetX MNXR33771

16. 2-dehydro-3-deoxy-phosphogluconate aldolase (DDPGA), EC 4.1.2.14
   4-hydroxy-2-oxoglutarate(2-) <-> glyoxylate + Pyruvate  (cytosol)
   Genes: (HMPREF1071_RS12920 and HMPREF1071_RS12920) or HMPREF1071_RS12920
   MetaNetX MNXR1487

17. gamma-glutamyl-gamma aminobutyric acid dehydrogenase (GGGABADr), EC 1.2.1.-
   gamma-glutamyl-gamma-butyraldehyde + H2O + NADP+ <-> gamma-glutamyl-gamma aminobutyric acid + 2 H+ + NADPH  (cytosol)
   Genes: RB604_RS06215 or HMPREF1071_RS05950
   MetaNetX MNXR2598

18. Gamma-glutamyl-gamma aminobutyric acid dehydrogenase, NAD (GGGABARr), EC 1.2.1.-
   gamma-glutamyl-gamma-butyraldehyde + H2O + NAD+ <-> gamma-glutamyl-gamma aminobutyric acid + 2 H+ + NADH  (cytosol)
   Genes: RB604_RS06215 or HMPREF1071_RS05950
   MetaNetX MNXR85589

19. S-Adenosyl-L-methionine:[myelin-basic-protein]-arginine N-omega methyltransferase (MBPAOMT)
   S-Adenosyl-L-methionine + [Myeline basic protein] L-arginine <-> S-Adenosyl-L-homocysteine + H+ + [Myeline basic protein] N(omega)-methyl-L-arginine  (cytosol)
   Genes: WP_007480408.1 or RB604_RS08555

20. methylthioadenosine nucleosidase (MTAN), EC 3.2.2.16
   5-Methylthioadenosine + H2O -> 5-Methylthio-D-ribose + Adenine  (cytosol)
   Genes: HMPREF1071_RS01270 and HMPREF1071_RS01270
   MetaNetX MNXR3638

21. L-ProlineNADP+ 5-oxidoreductase (P5CRyr), EC 1.5.1.2
   NADP+ + L-proline <-> 1-Pyrroline-5-carboxylate + 2 H+ + NADPH  (cytosol)
   Genes: HMPREF1071_RS05505 or proC
   MetaNetX MNXR7299

22. L-ProlineNAD+ 5-Oxidoreductase (PRO1x), EC 1.5.1.2, 1.5.99.8
   NAD+ + L-proline -> 1-Pyrroline-5-carboxylate + 2 H+ + NADH  (cytosol)
   Genes: HMPREF1071_RS05505 or proC
   Rhea 14108; KEGG R01248; MetaNetX MNXR102303

23. Spermidine:putrescine 4-aminobutyltransferase (PSCNABT)
   Putrescine + Spermidine <-> trimethylenediaminium + Homospermidine  (cytosol)
   Genes: RB604_RS20345

24. Spermidine acetyltransferase (SPMDAT1), EC 2.3.1.57
   Acetyl-CoA + Spermidine -> N(1)-acetylspermidinium(2+) + CoA + H+  (cytosol)
   Genes: HMPREF1071_RS14435
   MetaNetX MNXR104491

25. Spermidine acetyltransferase (N8) (SPMDAT2), EC 2.3.1.57, 2.6.1.29
   Acetyl-CoA + Spermidine -> CoA + H+ + N(8)-acetylspermidinium(2+)  (cytosol)
   Genes: HMPREF1071_RS14435
   MetaNetX MNXR104492

26. urease (UREA), EC 3.5.1.5
   H2O + 2 H+ + Urea -> CO2 + 2 Ammonium  (cytosol)
   Genes: HMPREF1071_RS15195
   MetaNetX MNXR84402